A KEGG organism pathway
Organism: Fopius arisanus (Eukaryotes > Animals > Insects > Hymenoptera)
Genes are placed on KEGG's reference pathway by orthology. The organism may not use every step.

[Genes]
- Lamp1 (105267333): lysosome-associated membrane glycoprotein 1-like [K06528]
- 105268272: dystroglycan-like isoform X1 [K06265]
- zip (105270795): myosin heavy chain, non-muscle isoform X1 [K10352]

This pathway is Virion - Lassa virus and SFTS virus - Fopius arisanus.
KEGG pathway fas03273
Class: Genetic Information Processing > Information processing in viruses
